Organism: Tripterygium wilfordii
Source: MapMan bin assignment (PLAZA 5.0)

Genes assigned to this bin (7):
TWI23G1064 TWI23G0673 TWI36G1761 TWI75G0082 TWI09G1286 TWI56G0459 TWI18G1163

MapMan bin: Phytohormone action > gibberellin > perception and signal transduction > substrate adaptor of SCF ubiquitin ligase (SLY)
Identifier: 11.6.2.3
Parent bin: Phytohormone action > gibberellin > perception and signal transduction
